# Phytohormone action > signalling peptides > NCRP (non-cysteine-rich-peptide) category > PIP/PIPL-peptide activity

Organism: Populus trichocarpa
Source: MapMan bin assignment (PLAZA 5.0)

Phytohormone action > signalling peptides > NCRP (non-cysteine-rich-peptide) category > PIP/PIPL-peptide activity > PIP/PIPL-precursor polypeptide (18):
- Potri.011G070500
- Potri.014G022300
- Potri.014G022000
- LOC127905286 (PAMP-induced secreted peptide 2-like)
- LOC18094141 (pentatricopeptide repeat-containing protein At3g22470, mitochondrial)
- Potri.002G122200
- Potri.001G299900
- Potri.016G015600
- Potri.007G049500
- Potri.005G143100
- Potri.009G095600
- Potri.007G049400
- Potri.016G099600
- Potri.002G122400
- Potri.004G061300
- LOC7457563 (uncharacterized LOC7457563)
- Potri.011G108101
- LOC7465046 (precursor of CEP16)

Phytohormone action > signalling peptides > NCRP (non-cysteine-rich-peptide) category > PIP/PIPL-peptide activity > PIP/PIPL peptide receptor (RLK7) (2):
LOC18096247 LOC7469669

Identifier: 11.10.1.1
Parent bin: Phytohormone action > signalling peptides > NCRP (non-cysteine-rich-peptide) category
Child terms with annotated genes: Phytohormone action > signalling peptides > NCRP (non-cysteine-rich-peptide) category > PIP/PIPL-peptide activity > PIP/PIPL-precursor polypeptide (18); Phytohormone action > signalling peptides > NCRP (non-cysteine-rich-peptide) category > PIP/PIPL-peptide activity > PIP/PIPL peptide receptor (RLK7) (2)
